Guanine degradation in Aptenodytes forsteri

Class: Purine metabolism. Proteins placed by automatic annotation (unreviewed entries).

Sub-pathway: xanthine from guanine
Step 1 of 1: guanine deaminase (EC 3.5.4.3). Genes: AS27_02943 (A0A087RDQ7)
  guanine + H2O + H(+) = xanthine + NH4(+) [RHEA:14665]
